Organism: Panicum hallii
Source: MapMan bin assignment (PLAZA 5.0)

Genes assigned to this bin (3):
- Pahal.3G041700
- Pahal.3G042100
- Pahal.8G041500

MapMan bin: Protein biosynthesis > ribosome biogenesis > large ribosomal subunit (LSU) > LSU proteome > component RPL3
Identifier: 17.1.2.1.1
Parent bin: Protein biosynthesis > ribosome biogenesis > large ribosomal subunit (LSU) > LSU proteome
